Organism: Mastigocoleus testarum BC008. Proteins placed by automatic annotation (unreviewed entries).

Sub-pathway: 1-deoxy-D-xylulose 5-phosphate from D-glyceraldehyde 3-phosphate and pyruvate
Step 1 of 1: 1-deoxy-D-xylulose-5-phosphate synthase (EC 2.2.1.7). Genes: dxs (BC008_02335, A0A0V7ZWT8)
  D-glyceraldehyde 3-phosphate + pyruvate + H(+) = 1-deoxy-D-xylulose 5-phosphate + CO2 [RHEA:12605]

Pathway: 1-deoxy-D-xylulose 5-phosphate biosynthesis (metabolic intermediate biosynthesis) in Mastigocoleus testarum BC008.
